Organism: Acinetobacter tianfuensis. Proteins placed by automatic annotation (unreviewed entries).

Sub-pathway: 5-aminolevulinate from L-glutamyl-tRNA(Glu)
Step 1 of 2: glutamyl-tRNA reductase (EC 1.2.1.70). Genes: hemA (D7V32_04650, A0A3A8EF40)
  (S)-4-amino-5-oxopentanoate + tRNA(Glu) + NADP(+) = L-glutamyl-tRNA(Glu) + NADPH + H(+) [RHEA:12344]
Step 2 of 2: glutamate-1-semialdehyde 2,1-aminomutase (EC 5.4.3.8). Genes: hemL (D7V32_15420, A0A3A8ELT3)
  (S)-4-amino-5-oxopentanoate = 5-aminolevulinate [RHEA:14265]

Sub-pathway: coproporphyrinogen-III from 5-aminolevulinate
Step 1 of 4: porphobilinogen synthase (EC 4.2.1.24). Genes: hemB (D7V32_12180, A0A3A8E9A7)
  2 5-aminolevulinate = porphobilinogen + 2 H2O + H(+) [RHEA:24064]
Step 2 of 4: hydroxymethylbilane synthase (EC 2.5.1.61). Genes: hemC (D7V32_14815, A0A3A8EKR0)
  4 porphobilinogen + H2O = hydroxymethylbilane + 4 NH4(+) [RHEA:13185]
Step 3 of 4: uroporphyrinogen-III synthase (EC 4.2.1.75). Genes: D7V32_14820 (A0A3A8E321)
  hydroxymethylbilane = uroporphyrinogen III + H2O [RHEA:18965]
Step 4 of 4: uroporphyrinogen decarboxylase (EC 4.1.1.37). Genes: hemE (D7V32_00930, A0A3A8EKM0)
  uroporphyrinogen III + 4 H(+) = coproporphyrinogen III + 4 CO2 [RHEA:19865]

Sub-pathway: protoporphyrinogen-IX from coproporphyrinogen-III (AdoMet route)
Step 1 of 1: coproporphyrinogen dehydrogenase (EC 1.3.98.3). Genes: hemN (D7V32_15150, A0A3A8E2U4)
  coproporphyrinogen III + 2 S-adenosyl-L-methionine = protoporphyrinogen IX + 2 5'-deoxyadenosine + 2 L-methionine + 2 CO2 [RHEA:15425]

Sub-pathway: protoporphyrinogen-IX from coproporphyrinogen-III (O2 route)
Step 1 of 1: coproporphyrinogen oxidase (EC 1.3.3.3). Genes: hemF (D7V32_15145, A0A3A8E5K1)
  coproporphyrinogen III + O2 + 2 H(+) = protoporphyrinogen IX + 2 CO2 + 2 H2O [RHEA:18257]

Sub-pathway: protoporphyrin-IX from protoporphyrinogen-IX
Step 1 of 1. Genes: D7V32_06535 (A0A3A8EQ00)
  protoporphyrinogen IX + 3 A = protoporphyrin IX + 3 AH2 [RHEA:62000]

Pathway: protoporphyrin-IX biosynthesis (porphyrin-containing compound metabolism) in Acinetobacter tianfuensis.
